Organism: Carica papaya
Source: PlantRegMap
Method: promoter scan with the factor's binding motif, no further support

Genes with the motif in their promoter (127):
evm.TU.contig_32995 evm.TU.contig_33192 evm.TU.contig_33684 evm.TU.contig_33833 evm.TU.contig_36302 evm.TU.contig_36738 evm.TU.contig_39373 evm.TU.contig_39404 evm.TU.contig_39516 evm.TU.contig_43114 evm.TU.contig_43701 evm.TU.supercontig_1.141 evm.TU.supercontig_1.181 evm.TU.supercontig_1.413 evm.TU.supercontig_1.64 evm.TU.supercontig_1.71 evm.TU.supercontig_10.11 evm.TU.supercontig_106.50 evm.TU.supercontig_108.81 evm.TU.supercontig_11.43 evm.TU.supercontig_110.2 evm.TU.supercontig_112.55 evm.TU.supercontig_12.144 evm.TU.supercontig_124.49 evm.TU.supercontig_128.16
evm.TU.supercontig_128.25 evm.TU.supercontig_129.22 evm.TU.supercontig_13.185 evm.TU.supercontig_13.214 evm.TU.supercontig_13.303 evm.TU.supercontig_136.54 evm.TU.supercontig_139.8 evm.TU.supercontig_14.163 evm.TU.supercontig_148.30 evm.TU.supercontig_16.29 evm.TU.supercontig_160.22 evm.TU.supercontig_162.30 evm.TU.supercontig_164.10 evm.TU.supercontig_18.108 evm.TU.supercontig_18.82 evm.TU.supercontig_1887.2 evm.TU.supercontig_19.191 evm.TU.supercontig_190.4 evm.TU.supercontig_190.7 evm.TU.supercontig_195.32 evm.TU.supercontig_198.30 evm.TU.supercontig_2.199 evm.TU.supercontig_20.211 evm.TU.supercontig_205.34 evm.TU.supercontig_21.68
evm.TU.supercontig_212.14 evm.TU.supercontig_217.13 evm.TU.supercontig_23.159 evm.TU.supercontig_24.2 evm.TU.supercontig_246.14 evm.TU.supercontig_25.198 evm.TU.supercontig_258.1 evm.TU.supercontig_259.2 evm.TU.supercontig_26.187 evm.TU.supercontig_26.53 evm.TU.supercontig_27.120 evm.TU.supercontig_2782.1 evm.TU.supercontig_28.140 evm.TU.supercontig_28.24 evm.TU.supercontig_29.123 evm.TU.supercontig_29.62 evm.TU.supercontig_3.236 evm.TU.supercontig_3.237 evm.TU.supercontig_3.256 evm.TU.supercontig_3.292 evm.TU.supercontig_3.293 evm.TU.supercontig_3.315 evm.TU.supercontig_3.317 evm.TU.supercontig_3.9 evm.TU.supercontig_31.22
evm.TU.supercontig_3114.1 evm.TU.supercontig_332.4 evm.TU.supercontig_34.113 evm.TU.supercontig_34.114 evm.TU.supercontig_34.123 evm.TU.supercontig_34.143 evm.TU.supercontig_3461.1 evm.TU.supercontig_349.4 evm.TU.supercontig_3535.1 evm.TU.supercontig_36.178 evm.TU.supercontig_367.3 evm.TU.supercontig_39.74 evm.TU.supercontig_394.2 evm.TU.supercontig_4.39 evm.TU.supercontig_43.137 evm.TU.supercontig_46.126 evm.TU.supercontig_48.203 evm.TU.supercontig_5.242 evm.TU.supercontig_5.274 evm.TU.supercontig_5.288 evm.TU.supercontig_50.91 evm.TU.supercontig_52.166 evm.TU.supercontig_57.70 evm.TU.supercontig_6.249 evm.TU.supercontig_6.265
evm.TU.supercontig_60.50 evm.TU.supercontig_62.117 evm.TU.supercontig_62.118 evm.TU.supercontig_62.36 evm.TU.supercontig_64.167 evm.TU.supercontig_66.37 evm.TU.supercontig_70.98 evm.TU.supercontig_759.1 evm.TU.supercontig_78.94 evm.TU.supercontig_8.141 evm.TU.supercontig_8.302 evm.TU.supercontig_80.14 evm.TU.supercontig_82.21 evm.TU.supercontig_85.103 evm.TU.supercontig_85.3 evm.TU.supercontig_85.4 evm.TU.supercontig_85.48 evm.TU.supercontig_85.8 evm.TU.supercontig_85.9 evm.TU.supercontig_86.36 evm.TU.supercontig_86.62 evm.TU.supercontig_9.186 evm.TU.supercontig_9.41 evm.TU.supercontig_92.88 evm.TU.supercontig_94.23
evm.TU.supercontig_97.88 evm.TU.supercontig_98.42

Regulon: evm.TU.supercontig_1141.2 targets
